16bestgem Scytosiphon promiscuus MALE: dicranin biosynthesis
Organism: Scytosiphon promiscuus
4 reactions and 4 genes.

reaction | equation | compartment | EC | gene rule | PMID
RXN-11680 | a [glycerolipid]-linoleate + dioxygen + 2 a ferrocytochrome b5 + 2 H+ -> a [glycerolipid]-γ-linolenate + 2 a ferricytochrome b5 + 2 H2O | cytosol | - | (S_promiscuus_M_contig46_13876_1) or (S_promiscuus_M_contig34_10647_1) or (S_promiscuus_M_contig18_4251_1) or (S_promiscuus_M_contig30_9779_1) or (S_promiscuus_M_contig34_10647_1 and S_promiscuus_M_contig18_4251_1) | -
RXN-11681 | a [glycerolipid]-γ-linolenate + dioxygen + 2 a ferrocytochrome b5 + 2 H+ -> a [glycerolipid]-((9Z,12Z)-octadecadien-6-ynoate + 2 H2O + 2 a ferricytochrome b5 | cytosol | - | (S_promiscuus_M_contig34_10647_1) or (S_promiscuus_M_contig18_4251_1) or (S_promiscuus_M_contig30_9779_1) or (S_promiscuus_M_contig46_13876_1) or (S_promiscuus_M_contig34_10647_1 and S_promiscuus_M_contig18_4251_1) | -
RXN-8347: α-linolenate Δ6-desaturase | a [glycerolipid]-α-linolenate + dioxygen + 2 a ferrocytochrome b5 + 2 H+ -> a [glycerolipid]-stearidonate + 2 a ferricytochrome b5 + 2 H2O | cytosol | - | (S_promiscuus_M_contig46_13876_1) or (S_promiscuus_M_contig34_10647_1) or (S_promiscuus_M_contig18_4251_1) or (S_promiscuus_M_contig30_9779_1) or (S_promiscuus_M_contig34_10647_1 and S_promiscuus_M_contig18_4251_1) | -
RXN-11682 | a [glycerolipid]-stearidonate + 2 a ferrocytochrome b5 + dioxygen + 2 H+ -> 2 a ferricytochrome b5 + 2 H2O + a [glycerolipid]-dicranin | cytosol | - | (S_promiscuus_M_contig46_13876_1) or (S_promiscuus_M_contig34_10647_1) or (S_promiscuus_M_contig18_4251_1) or (S_promiscuus_M_contig30_9779_1) or (S_promiscuus_M_contig34_10647_1 and S_promiscuus_M_contig18_4251_1) | -

Genes: S_promiscuus_M_contig46_13876_1, S_promiscuus_M_contig34_10647_1, S_promiscuus_M_contig18_4251_1, S_promiscuus_M_contig30_9779_1